Organism: Microbulbifer agarilyticus. Proteins placed by automatic annotation (unreviewed entries).

Sub-pathway: 7,8-dihydroneopterin triphosphate from GTP
Step 1 of 1: GTP cyclohydrolase I (EC 3.5.4.16). Genes: folE (Mag101_11680, A0A1Q2M654)
  GTP + H2O = 7,8-dihydroneopterin 3'-triphosphate + formate + H(+) [RHEA:17473]

Pathway: 7,8-dihydroneopterin triphosphate biosynthesis (cofactor biosynthesis) in Microbulbifer agarilyticus.
